Organism: Gossypium hirsutum
Source: MapMan bin assignment (PLAZA 5.0)

Component PEAPOD (6):
Gohir.A08G064300, Gohir.A10G113842, Gohir.A12G002900, Gohir.D08G072800, Gohir.D10G151600, Gohir.D12G002600

Component (10):
Gohir.A05G053700, Gohir.A06G054500, Gohir.A06G098300, Gohir.A07G028300, Gohir.A13G200401, Gohir.D05G057300, Gohir.D06G053400, Gohir.D06G100366, Gohir.D07G032450, Gohir.D13G206000

MapMan bin: RNA biosynthesis > transcriptional regulation > transcriptional repression > PPD-KIX repressor complex
Identifier: 15.5.51.7
Parent bin: RNA biosynthesis > transcriptional regulation > transcriptional repression
Child terms with annotated genes: RNA biosynthesis > transcriptional regulation > transcriptional repression > PPD-KIX repressor complex > component PEAPOD (6); RNA biosynthesis > transcriptional regulation > transcriptional repression > PPD-KIX repressor complex > component KIX (10)
